Tetrahydrofolate biosynthesis in Acidithiobacillus caldus ATCC 51756

Class: Cofactor biosynthesis. Proteins placed by automatic annotation (unreviewed entries).

Sub-pathway: 2-amino-4-hydroxy-6-hydroxymethyl-7,8-dihydropteridine diphosphate from 7,8-dihydroneopterin triphosphate
Step 3 of 4: dihydroneopterin aldolase (EC 4.1.2.25); 7,8-dihydroneopterin epimerase (EC 5.1.99.8). Genes: Acaty_c2622 (A0A059ZY54)
  7,8-dihydroneopterin = 6-hydroxymethyl-7,8-dihydropterin + glycolaldehyde [RHEA:10540]
  7,8-dihydroneopterin = 7,8-dihydromonapterin [RHEA:45328]

Sub-pathway: 7,8-dihydrofolate from 2-amino-4-hydroxy-6-hydroxymethyl-7,8-dihydropteridine diphosphate and 4-aminobenzoate
Step 2 of 2: tetrahydrofolate synthase (EC 6.3.2.17); dihydrofolate synthase (EC 6.3.2.12). Genes: Acaty_c1996 (A0A059ZWN0)
  (6S)-5,6,7,8-tetrahydrofolyl-(gamma-L-Glu)(n) + L-glutamate + ATP = (6S)-5,6,7,8-tetrahydrofolyl-(gamma-L-Glu)(n+1) + ADP + phosphate + H(+) [RHEA:10580]
  7,8-dihydropteroate + L-glutamate + ATP = 7,8-dihydrofolate + ADP + phosphate + H(+) [RHEA:23584]
  (6R)-5,10-methylenetetrahydrofolyl-(gamma-L-Glu)(n) + L-glutamate + ATP = (6R)-5,10-methylenetetrahydrofolyl-(gamma-L-Glu)(n+1) + ADP + phosphate + H(+) [RHEA:51912]
  10-formyltetrahydrofolyl-(gamma-L-Glu)(n) + L-glutamate + ATP = 10-formyltetrahydrofolyl-(gamma-L-Glu)(n+1) + ADP + phosphate + H(+) [RHEA:51904]

Not placed at a step:
Other members. Genes: Acaty_c2621 (A0A059ZUH7), Acaty_c1280 (A0A059ZUL0)
